A KEGG organism pathway
Organism: Neisseria animalis (Prokaryotes > Bacteria > Betaproteobacteria > Neisseria)
The steps and any description are KEGG's general ones. This genome's genes are matched to them by orthology.

## Reaction sequence 1
1. L-Aspartate => 4-Phospho-L-aspartate. ATP + L-Aspartate <=> ADP + 4-Phospho-L-aspartate (R00480, EC 2.7.2.4). Catalysed by aspartate kinase: D0T90_07785.
2. 4-Phospho-L-aspartate => L-Aspartate 4-semialdehyde. L-Aspartate 4-semialdehyde + Orthophosphate + NADP+ <=> 4-Phospho-L-aspartate + NADPH + H+ (R02291, EC 1.2.1.11). Catalysed by aspartate-semialdehyde dehydrogenase: asd (D0T90_04090).
3. L-Aspartate 4-semialdehyde => (2S,4S)-4-Hydroxy-2,3,4,5-tetrahydrodipicolinate. L-Aspartate 4-semialdehyde + Pyruvate <=> (2S,4S)-4-Hydroxy-2,3,4,5-tetrahydrodipicolinate + H2O (R10147, EC 4.3.3.7). Catalysed by 4-hydroxy-tetrahydrodipicolinate synthase: D0T90_08215.
4. (2S,4S)-4-Hydroxy-2,3,4,5-tetrahydrodipicolinate => 2,3,4,5-Tetrahydrodipicolinate. 2,3,4,5-Tetrahydrodipicolinate + NAD+ + H2O <=> (2S,4S)-4-Hydroxy-2,3,4,5-tetrahydrodipicolinate + NADH + H+ (R04198, EC 1.17.1.8). Catalysed by 4-hydroxy-tetrahydrodipicolinate reductase: D0T90_03860. Alternatively: 2,3,4,5-Tetrahydrodipicolinate + NADP+ + H2O <=> (2S,4S)-4-Hydroxy-2,3,4,5-tetrahydrodipicolinate + NADPH + H+ (R04199, EC 1.17.1.8). Catalysed by 4-hydroxy-tetrahydrodipicolinate reductase: D0T90_03860.
5. 2,3,4,5-Tetrahydrodipicolinate => N-Succinyl-2-L-amino-6-oxoheptanedioate. Succinyl-CoA + 2,3,4,5-Tetrahydrodipicolinate + H2O <=> CoA + N-Succinyl-2-L-amino-6-oxoheptanedioate (R04365, EC 2.3.1.117). Catalysed by 2,3,4,5-tetrahydropyridine-2,6-dicarboxylate N-succinyltransferase: dapD (D0T90_04200).
6. N-Succinyl-2-L-amino-6-oxoheptanedioate <=> N-Succinyl-LL-2,6-diaminoheptanedioate. N-Succinyl-LL-2,6-diaminoheptanedioate + 2-Oxoglutarate <=> N-Succinyl-2-L-amino-6-oxoheptanedioate + L-Glutamate (R04475, EC 2.6.1.17). Catalysed by acetylornithine/N-succinyldiaminopimelate aminotransferase: astC (D0T90_10270); N-succinyldiaminopimelate aminotransferase: D0T90_09930.
7. N-Succinyl-LL-2,6-diaminoheptanedioate => LL-2,6-Diaminoheptanedioate. N-Succinyl-LL-2,6-diaminoheptanedioate + H2O <=> Succinate + LL-2,6-Diaminoheptanedioate (R02734, EC 3.5.1.18). Catalysed by succinyl-diaminopimelate desuccinylase: dapE (D0T90_06945).
8. LL-2,6-Diaminoheptanedioate <=> meso-2,6-Diaminoheptanedioate (R02735, EC 5.1.1.7). Catalysed by diaminopimelate epimerase: D0T90_02965.
9. meso-2,6-Diaminoheptanedioate => L-Lysine. meso-2,6-Diaminoheptanedioate <=> L-Lysine + CO2 (R00451, EC 4.1.1.20). Catalysed by diaminopimelate decarboxylase: lysA (D0T90_01995).

## Further reactions
meso-2,6-Diaminoheptanedioate => UDP-N-acetylmuramoyl-L-alanyl-gamma-D-glutamyl-meso-2,6-diaminopimelate. ATP + UDP-N-acetylmuramoyl-L-alanyl-D-glutamate + meso-2,6-Diaminoheptanedioate <=> ADP + Orthophosphate + UDP-N-acetylmuramoyl-L-alanyl-gamma-D-glutamyl-meso-2,6-diaminopimelate (R02788, EC 6.3.2.13). Catalysed by UDP-N-acetylmuramoyl-L-alanyl-D-glutamate--2,6-diaminopimelate ligase: D0T90_03685.
UDP-N-acetylmuramoyl-L-alanyl-gamma-D-glutamyl-meso-2,6-diaminopimelate => UDP-N-acetylmuramoyl-L-alanyl-D-glutamyl-6-carboxy-L-lysyl-D-alanyl-D-alanine. ATP + UDP-N-acetylmuramoyl-L-alanyl-gamma-D-glutamyl-meso-2,6-diaminopimelate + D-Alanyl-D-alanine <=> ADP + Orthophosphate + UDP-N-acetylmuramoyl-L-alanyl-D-glutamyl-6-carboxy-L-lysyl-D-alanyl-D-alanine (R04617, EC 6.3.2.10). Catalysed by UDP-N-acetylmuramoyl-tripeptide--D-alanyl-D-alanine ligase: D0T90_03670.
L-Homoserine <=> L-Aspartate 4-semialdehyde. L-Homoserine + NAD+ <=> L-Aspartate 4-semialdehyde + NADH + H+ (R01773, EC 1.1.1.3). Catalysed by homoserine dehydrogenase: D0T90_10110.
L-Homoserine <=> L-Aspartate 4-semialdehyde. L-Homoserine + NADP+ <=> L-Aspartate 4-semialdehyde + NADPH + H+ (R01775, EC 1.1.1.3). Catalysed by homoserine dehydrogenase: D0T90_10110.

Name of this pathway: Lysine biosynthesis - Neisseria animalis
KEGG pathway naq00300
Class: Metabolism > Amino acid metabolism

## Modules complete in this genome
Lysine biosynthesis, succinyl-DAP pathway, aspartate => lysine (M00016)
